Photosynthesis > photophosphorylation > photosystem II > PS-II complex > component PsbJ
Petunia axillaris, MapMan bin assignment (PLAZA 5.0)

Identifier: 1.1.1.2.4
Parent bin: Photosynthesis > photophosphorylation > photosystem II > PS-II complex

Genes assigned to this bin (3):
- Peaxi162Scf00003g04743
- Peaxi162Scf00014g00257
- Peaxi162Scf00289g00059
